Phytohormone action > signalling peptides > CRP (cysteine-rich-peptide) category > STIG1-peptide activity > STIG1/GRI-precursor polypeptide
Pisum sativum, MapMan bin assignment (PLAZA 5.0)

Identifier: 11.10.2.2.1
Parent bin: Phytohormone action > signalling peptides > CRP (cysteine-rich-peptide) category > STIG1-peptide activity

Genes assigned to this bin (6):
- Psat0s4506g0080
- Psat1g178680
- Psat1g178720
- Psat1g178760
- Psat2g012240
- Psat5g173760
